Glycolysis / Gluconeogenesis - Mycolicibacterium chitae
KEGG pathway mcht00010
Organism: Mycolicibacterium chitae (Prokaryotes > Bacteria > Actinomycetota > Mycolicibacterium)
Genes are placed on KEGG's reference pathway by orthology. The organism may not use every step.
Class: Metabolism > Carbohydrate metabolism

Glycolysis (Embden-Meyerhof pathway), glucose => pyruvate (module M00001, complete in this genome)
Step 1: alpha-D-Glucose => alpha-D-Glucose 6-phosphate. ATP + alpha-D-Glucose <=> ADP + alpha-D-Glucose 6-phosphate (R01786, EC 2.7.1.2). Catalysed by glucokinase: MCHIJ_01500. Alternatively: Polyphosphate + alpha-D-Glucose <=> Polyphosphate + alpha-D-Glucose 6-phosphate (R02189, EC 2.7.1.63). Catalysed by polyphosphate glucokinase: MCHIJ_43690.
Step 2: alpha-D-Glucose 6-phosphate <=> D-Fructose 6-phosphate (R13199, EC 5.3.1.9). Catalysed by glucose-6-phosphate isomerase: pgi_1 (MCHIJ_23340), pgi_2 (MCHIJ_36420).
Step 3: D-Fructose 6-phosphate => D-Fructose 1,6-bisphosphate. ATP + D-Fructose 6-phosphate <=> ADP + D-Fructose 1,6-bisphosphate (R00756, EC 2.7.1.11). Catalysed by ATP-dependent phosphofructokinase / diphosphate-dependent phosphofructokinase: pfkA (MCHIJ_46110).
Step 4: D-Fructose 1,6-bisphosphate <=> Glycerone phosphate + D-Glyceraldehyde 3-phosphate (R01068, EC 4.1.2.13). Catalysed by fructose-bisphosphate aldolase, class I: fbaB (MCHIJ_47240); fructose-bisphosphate aldolase, class II: MCHIJ_05180.
Step 5: Glycerone phosphate <=> D-Glyceraldehyde 3-phosphate. D-Glyceraldehyde 3-phosphate <=> Glycerone phosphate (R01015, EC 5.3.1.1). Catalysed by triosephosphate isomerase (TIM): tpiA (MCHIJ_41520).
Step 6: D-Glyceraldehyde 3-phosphate <=> 3-Phospho-D-glyceroyl phosphate. D-Glyceraldehyde 3-phosphate + Orthophosphate + NAD+ <=> 3-Phospho-D-glyceroyl phosphate + NADH + H+ (R01061, EC 1.2.1.12). Catalysed by glyceraldehyde 3-phosphate dehydrogenase (phosphorylating): gapA (MCHIJ_41540).
Step 7: 3-Phospho-D-glyceroyl phosphate <=> 3-Phospho-D-glycerate. ATP + 3-Phospho-D-glycerate <=> ADP + 3-Phospho-D-glyceroyl phosphate (R01512, EC 2.7.2.3). Catalysed by phosphoglycerate kinase: pgk (MCHIJ_41530).
Step 8: 3-Phospho-D-glycerate <=> 2-Phospho-D-glycerate. 2-Phospho-D-glycerate <=> 3-Phospho-D-glycerate (R01518, EC 5.4.2.11). Catalysed by 2,3-bisphosphoglycerate-dependent phosphoglycerate mutase: gpmA (MCHIJ_03460).
Step 9: 2-Phospho-D-glycerate <=> Phosphoenolpyruvate. 2-Phospho-D-glycerate <=> Phosphoenolpyruvate + H2O (R00658, EC 4.2.1.11). Catalysed by enolase 1/2/3: eno (MCHIJ_24240).
Step 10: Phosphoenolpyruvate => Pyruvate. ATP + Pyruvate <=> ADP + Phosphoenolpyruvate (R00200, EC 2.7.1.40). Catalysed by pyruvate kinase: MCHIJ_34830, pyk (MCHIJ_40360).

Gluconeogenesis, oxaloacetate => fructose-6P (module M00003, complete in this genome)
Step 1: Oxaloacetate => Phosphoenolpyruvate. GTP + Oxaloacetate <=> GDP + Phosphoenolpyruvate + CO2 (R00431, EC 4.1.1.32). Catalysed by phosphoenolpyruvate carboxykinase (GTP): pckG (MCHIJ_07330). Alternatively: ITP + Oxaloacetate <=> IDP + Phosphoenolpyruvate + CO2 (R00726, EC 4.1.1.32). Catalysed by phosphoenolpyruvate carboxykinase (GTP): pckG.
Step 2: Phosphoenolpyruvate <=> 2-Phospho-D-glycerate. Reaction R00658 (eno), as in step 9 of module M00001.
Step 3: 2-Phospho-D-glycerate <=> 3-Phospho-D-glycerate. Reaction R01518 (gpmA), as in step 8 of module M00001.
Step 4: 3-Phospho-D-glycerate <=> 3-Phospho-D-glyceroyl phosphate. Reaction R01512 (pgk), as in step 7 of module M00001.
Step 5: 3-Phospho-D-glyceroyl phosphate <=> D-Glyceraldehyde 3-phosphate. Reaction R01061 (gapA), as in step 6 of module M00001.
Step 6: D-Glyceraldehyde 3-phosphate <=> Glycerone phosphate. Reaction R01015 (tpiA), as in step 5 of module M00001.
Step 7: Glycerone phosphate + D-Glyceraldehyde 3-phosphate <=> D-Fructose 1,6-bisphosphate. Reaction R01068 (fbaB, MCHIJ_05180), as in step 4 of module M00001.
Step 8: D-Fructose 1,6-bisphosphate => D-Fructose 6-phosphate. D-Fructose 1,6-bisphosphate + H2O <=> D-Fructose 6-phosphate + Orthophosphate (R00762, EC 3.1.3.11). Catalysed by fructose-1,6-bisphosphatase I / sedoheptulose-1,7-bisphosphatase: fbp (MCHIJ_46860); fructose-1,6-bisphosphatase II: glpX (MCHIJ_25350).

Pyruvate oxidation, pyruvate => acetyl-CoA (module M00307, complete in this genome)
Step 1: Pyruvate + Thiamin diphosphate => 2-(alpha-Hydroxyethyl)thiamine diphosphate. Pyruvate + Thiamin diphosphate <=> 2-(alpha-Hydroxyethyl)thiamine diphosphate + CO2 (R00014, EC 1.2.4.1). Catalysed by pyruvate dehydrogenase E1 component: aceE (MCHIJ_33680), MCHIJ_48830.
Step 2: 2-(alpha-Hydroxyethyl)thiamine diphosphate + Enzyme N6-(lipoyl)lysine <=> [Dihydrolipoyllysine-residue acetyltransferase] S-acetyldihydrolipoyllysine + Thiamin diphosphate (R03270, EC 1.2.4.1). Catalysed by pyruvate dehydrogenase E1 component: aceE, MCHIJ_48830.
Step 3: [Dihydrolipoyllysine-residue acetyltransferase] S-acetyldihydrolipoyllysine <=> Acetyl-CoA + Enzyme N6-(dihydrolipoyl)lysine. Acetyl-CoA + Enzyme N6-(dihydrolipoyl)lysine <=> CoA + [Dihydrolipoyllysine-residue acetyltransferase] S-acetyldihydrolipoyllysine (R02569, EC 2.3.1.12). Catalysed by pyruvate dehydrogenase E2 component (dihydrolipoyllysine-residue acetyltransferase): MCHIJ_34170.
  Alternative to steps 1-3: Pyruvate => Acetyl-CoA. Pyruvate + CoA + NAD+ <=> Acetyl-CoA + CO2 + NADH + H+ (R00209, EC 1.2.1.104). Catalysed by pyruvate dehydrogenase E1 component: aceE, MCHIJ_48830; dihydrolipoyl dehydrogenase: lpdA (MCHIJ_03720); pyruvate dehydrogenase E2 component (dihydrolipoyllysine-residue acetyltransferase): MCHIJ_34170. Alternatively: 2 Reduced ferredoxin + Acetyl-CoA + CO2 + 2 H+ <=> 2 Oxidized ferredoxin + Pyruvate + CoA (R01196, EC 1.2.7.11). Catalysed by 2-oxoglutarate/2-oxoacid ferredoxin oxidoreductase subunit alpha: MCHIJ_30960; 2-oxoglutarate/2-oxoacid ferredoxin oxidoreductase subunit beta: MCHIJ_30970.
Step 4: Enzyme N6-(dihydrolipoyl)lysine <=> Enzyme N6-(lipoyl)lysine. Enzyme N6-(dihydrolipoyl)lysine + NAD+ <=> Enzyme N6-(lipoyl)lysine + NADH + H+ (R07618, EC 1.8.1.4). Catalysed by dihydrolipoyl dehydrogenase: lpdA.

Further reactions
  beta-D-Glucose => beta-D-Glucose 6-phosphate. ATP + beta-D-Glucose <=> ADP + beta-D-Glucose 6-phosphate (R01600, EC 2.7.1.2). Catalysed by glucokinase: MCHIJ_01500.
  beta-D-Glucose => beta-D-Glucose 6-phosphate. Polyphosphate + beta-D-Glucose <=> Polyphosphate + beta-D-Glucose 6-phosphate (R02187, EC 2.7.1.63). Catalysed by polyphosphate glucokinase: MCHIJ_43690.
  alpha-D-Glucose 6-phosphate <=> beta-D-Glucose 6-phosphate (R02739, EC 5.3.1.9). Catalysed by glucose-6-phosphate isomerase: pgi_1, pgi_2.
  alpha-D-Glucose 6-phosphate <=> beta-D-Fructose 6-phosphate (R02740, EC 5.3.1.9). Catalysed by glucose-6-phosphate isomerase: pgi_1, pgi_2.
  D-Fructose 6-phosphate <=> D-Fructose 1,6-bisphosphate. Diphosphate + D-Fructose 6-phosphate <=> Orthophosphate + D-Fructose 1,6-bisphosphate (R00764, EC 2.7.1.90). Catalysed by ATP-dependent phosphofructokinase / diphosphate-dependent phosphofructokinase: pfkA.
  Pyruvate <=> Phosphoenolpyruvate. ATP + Pyruvate + Orthophosphate <=> AMP + Phosphoenolpyruvate + Diphosphate (R00206, EC 2.7.9.1). Catalysed by pyruvate, orthophosphate dikinase: ppdK (MCHIJ_49190).
  Acetyl-CoA => Acetate. ATP + Acetate + CoA <=> ADP + Acetyl-CoA + Orthophosphate (R00229, EC 6.2.1.13). Catalysed by acetate---CoA ligase (ADP-forming): MCHIJ_02200.
  Acetate => Acetyl-CoA. ATP + Acetate + CoA <=> AMP + Diphosphate + Acetyl-CoA (R00235, EC 6.2.1.1). Catalysed by acetyl-CoA synthetase: MCHIJ_12610, MCHIJ_14500, MCHIJ_18400.
  Acetaldehyde <=> Acetate. Acetaldehyde + NAD+ + H2O <=> Acetate + NADH + H+ (R00710, EC 1.2.1.3). Catalysed by aldehyde dehydrogenase (NAD+): MCHIJ_20770, MCHIJ_21110, MCHIJ_29100, MCHIJ_37270, MCHIJ_37890, MCHIJ_41190, MCHIJ_50760, MCHIJ_50770, MCHIJ_07060, MCHIJ_08290, MCHIJ_10580, MCHIJ_11470, MCHIJ_13890.
  Acetaldehyde <=> Acetate. Acetaldehyde + NADP+ + H2O <=> Acetate + NADPH + H+ (R00711, EC 1.2.1.-). Catalysed by aldehyde dehydrogenase: MCHIJ_00360.
  (S)-Lactate <=> Pyruvate. (S)-Lactate + NAD+ <=> Pyruvate + NADH + H+ (R00703, EC 1.1.1.27). Catalysed by L-lactate dehydrogenase: ldh (MCHIJ_07680).
  Ethanol <=> Acetaldehyde. Ethanol + NADP+ <=> Acetaldehyde + NADPH + H+ (R00746, EC 1.1.1.2). Catalysed by alcohol dehydrogenase (NADP+): adhC2 (MCHIJ_46500).
  Ethanol <=> Acetaldehyde. Ethanol + NAD+ <=> Acetaldehyde + NADH + H+ (R00754, EC 1.1.1.1). Catalysed by S-(hydroxymethyl)glutathione dehydrogenase / alcohol dehydrogenase: MCHIJ_20700; acetaldehyde dehydrogenase / alcohol dehydrogenase: MCHIJ_23130; alcohol dehydrogenase, propanol-preferring: MCHIJ_01970.
  D-Glucose 1-phosphate <=> alpha-D-Glucose 6-phosphate (R00959, EC 5.4.2.2). Catalysed by phosphoglucomutase: pgm (MCHIJ_47780).

Modules complete in this genome
  Glycolysis, core module involving three-carbon compounds (M00002)
  Gluconeogenesis, oxaloacetate => fructose-6P (M00003)
  Glycolysis (Embden-Meyerhof pathway), glucose => pyruvate (M00001)
  Pyruvate oxidation, pyruvate => acetyl-CoA (M00307)
